Pathway: Arabinogalactan biosynthesis - Mycobacterium - Hymenobacter sp. PAMC 26628
KEGG pathway hyz00572
Organism: Hymenobacter sp. PAMC 26628 (Prokaryotes > Bacteria > Bacteroidota > Hymenobacter)
The steps and any description are KEGG's general ones. This genome's genes are matched to them by orthology.
Class: Metabolism > Glycan biosynthesis and metabolism

## Galactofuranan biosynthesis, decaprenyl phosphate + UDP-GlcNAc (+ dTDP-Rha/UDP-Galf) => GL-5 (module M00888, partly present)
(1) Decaprenol phosphate + UDP-N-acetyl-D-glucosamine => GlcNAc-pyrophosphoryldecaprenol. UDP-N-acetyl-D-glucosamine + Decaprenol phosphate <=> UMP + GlcNAc-pyrophosphoryldecaprenol (R12075, EC 2.7.8.35). Catalysed by UDP-GlcNAc:undecaprenyl-phosphate/decaprenyl-phosphate GlcNAc-1-phosphate transferase: AXW84_19470.
(2) GlcNAc-pyrophosphoryldecaprenol + dTDP-L-rhamnose => Rhamnosyl-N-acetyl-glucosaminyl-decaprenyl diphosphate. Reaction R12077. No gene is listed for this step.
(3) Rhamnosyl-N-acetyl-glucosaminyl-decaprenyl diphosphate + UDP-alpha-D-galactofuranose => Glycolipid 3. UDP-alpha-D-galactofuranose + Rhamnosyl-N-acetyl-glucosaminyl-decaprenyl diphosphate <=> UDP + Glycolipid 3 (R12078, EC 2.4.1.287). Catalysed by rhamnopyranosyl-N-acetylglucosaminyl-diphospho-decaprenol beta-1,3/1,4-galactofuranosyltransferase: AXW84_22510.
(4) Glycolipid 3 => Glycolipid 4. UDP-alpha-D-galactofuranose + Glycolipid 3 <=> UDP + Glycolipid 4 (R12079, EC 2.4.1.287). Catalysed by rhamnopyranosyl-N-acetylglucosaminyl-diphospho-decaprenol beta-1,3/1,4-galactofuranosyltransferase: AXW84_22510.
(5) Glycolipid 4 => Glycolipid 5. Reaction R12080. No gene is listed for this step.
